Gut microbiome atlas model msp_0296: Galactose metabolism
Organism: unclassified Roseburia (metagenomic species pangenome msp_0296)
8 reactions.
The model file names no subsystems; reactions are grouped by the subsystem or pathway that their identifiers have in BiGG, VMH, KEGG or MetaCyc, so a group may be only a fragment of its pathway.

- UDP-glucose <=> UDP-galactose in the cytosol. UDPglucose 4-epimerase (EC 5.1.3.2), no gene assigned.
- UDP-galactose <=> UDP-D-galacto-1,4-furanose in the cytosol. UDP-D-galactopyranose furanomutase (EC 5.4.99.9), no gene assigned.
- H2O + Sucrose => D-Glucose + D-Fructose in the cytosol. alpha-D-Glucoside glucohydrolase (EC 3.2.1.20, 3.2.1.26, 3.2.1.48), no gene assigned.
- ATP + D-Tagatose 6-phosphate => ADP + D-Tagatose 1,6-biphosphate in the cytosol. ATP:D-tagatose-6-phosphate 1-phosphotransferase (EC 2.7.1.11, 2.7.1.144, 2.7.1.145, 2.7.1.56), no gene assigned.
- ITP + D-Tagatose 6-phosphate <=> IDP + D-Tagatose 1,6-biphosphate in the cytosol. ITP:D-Tagatose 6-phosphate 1-phosphotransferase (EC 2.7.1.11), no gene assigned.
- CTP + D-Tagatose 6-phosphate => CDP + D-Tagatose 1,6-biphosphate in the cytosol. CTP:D-Tagatose 6-phosphate 1-phosphotransferase (EC 2.7.1.11), no gene assigned.
- UTP + D-Tagatose 6-phosphate => UDP + D-Tagatose 1,6-biphosphate in the cytosol. UTP:D-Tagatose 6-phosphate 1-phosphotransferase (EC 2.7.1.11), no gene assigned.
- H+ + N-Acetyl-D-chondrosamine + Protein N-pros-phosphohistidine => N-Acetyl-D-galactosamine 6-phosphate + Protein histidine in the cytosol. Protein-N(pai)-phosphohistidine:N-Acetyl-D-galactosamine (EC 2.7.1.69), no gene assigned.